Organism: Protaetiibacter intestinalis. Proteins placed by automatic annotation (unreviewed entries).

Sub-pathway: (S)-tetrahydrodipicolinate from L-aspartate
Step 1 of 4: aspartate kinase (EC 2.7.2.4). Genes: D7I47_08170 (A0A387B8S2)
  L-aspartate + ATP = 4-phospho-L-aspartate + ADP [RHEA:23776]
Step 2 of 4: aspartate-semialdehyde dehydrogenase (EC 1.2.1.11). Genes: asd (D7I47_08190, A0A387BAS6)
  L-aspartate 4-semialdehyde + phosphate + NADP(+) = 4-phospho-L-aspartate + NADPH + H(+) [RHEA:24284]
Step 3 of 4: 4-hydroxy-tetrahydrodipicolinate synthase (EC 4.3.3.7). Genes: dapA (D7I47_00145, A0A387B4Z7)
  L-aspartate 4-semialdehyde + pyruvate = (2S,4S)-4-hydroxy-2,3,4,5-tetrahydrodipicolinate + H2O + H(+) [RHEA:34171]
Step 4 of 4: 4-hydroxy-tetrahydrodipicolinate reductase (EC 1.17.1.8). Genes: dapB (D7I47_00185, A0A387B6X6)
  (S)-2,3,4,5-tetrahydrodipicolinate + NAD(+) + H2O = (2S,4S)-4-hydroxy-2,3,4,5-tetrahydrodipicolinate + NADH + H(+) [RHEA:35323]
  (S)-2,3,4,5-tetrahydrodipicolinate + NADP(+) + H2O = (2S,4S)-4-hydroxy-2,3,4,5-tetrahydrodipicolinate + NADPH + H(+) [RHEA:35331]

Sub-pathway: LL-2,6-diaminopimelate from (S)-tetrahydrodipicolinate (succinylase route)
Step 1 of 3: 2,3,4,5-tetrahydropyridine-2,6-dicarboxylate N-succinyltransferase (EC 2.3.1.117). Genes: dapD (D7I47_09685, A0A387B9H4)
  (S)-2,3,4,5-tetrahydrodipicolinate + succinyl-CoA + H2O = (S)-2-succinylamino-6-oxoheptanedioate + CoA [RHEA:17325]

Sub-pathway: DL-2,6-diaminopimelate from LL-2,6-diaminopimelate
Step 1 of 1: diaminopimelate epimerase (EC 5.1.1.7). Genes: dapF (D7I47_00060, A0A387BBN4)
  (2S,6S)-2,6-diaminopimelate = meso-2,6-diaminopimelate [RHEA:15393]

Sub-pathway: L-lysine from DL-2,6-diaminopimelate
Step 1 of 1: diaminopimelate decarboxylase (EC 4.1.1.20). Genes: lysA (D7I47_11315, A0A387BD23)
  meso-2,6-diaminopimelate + H(+) = L-lysine + CO2 [RHEA:15101]

Pathway: L-lysine biosynthesis via DAP pathway (amino-acid biosynthesis) in Protaetiibacter intestinalis.
